Fatty acid synthesis in Lachnospiraceae nov ERR1022381
Subsystem of AGORA2 Lachnospiraceae nov ERR1022381, a genome-scale metabolic model of Lachnospiraceae nov ERR1022381, version 2.01. It holds 88 reactions and 15 genes.
Reactions are grouped by the subsystem they have in other AGORA2 strains.

- ATP + CoA + tetradecanoate (n-C14:0) -> AMP + Diphosphate + Tetradecanoyl-CoA (n-C14:0CoA) in the cytoplasm. Fatty-Acid- Coenzyme A Ligase (Tetradecanoate) (EC 6.2.1.3), encoded by ERR1022381.contigs.RAST.CDS.2963 or ERR1022381.contigs.RAST.CDS.263 or ERR1022381.contigs.RAST.CDS.5662 or ERR1022381.contigs.RAST.CDS.2946.
- ATP + CoA + Hexadecanoate (n-C16:0) -> AMP + Palmitoyl-CoA (n-C16:0CoA) + Diphosphate in the cytoplasm. C160 Fatty Acid Activation (EC 6.2.1.3), encoded by ERR1022381.contigs.RAST.CDS.2946 or ERR1022381.contigs.RAST.CDS.5662 or ERR1022381.contigs.RAST.CDS.263 or ERR1022381.contigs.RAST.CDS.2963.
- ATP + CoA + Hexadecenoate (n-C16:1) <-> AMP + Hexadecenoyl-CoA (n-C16:1CoA) + Diphosphate in the cytoplasm. Fatty-Acid- Coenzyme A Ligase (Hexadecenoate), encoded by ERR1022381.contigs.RAST.CDS.2963 or ERR1022381.contigs.RAST.CDS.263 or ERR1022381.contigs.RAST.CDS.5662 or ERR1022381.contigs.RAST.CDS.2946.
- ATP + CoA + octadecanoate (n-C18:0) -> AMP + Diphosphate + Stearoyl-CoA (n-C18:0CoA) in the cytoplasm. C180 Fatty Acid Activation (EC 6.2.1.3), encoded by ERR1022381.contigs.RAST.CDS.2963 or ERR1022381.contigs.RAST.CDS.263 or ERR1022381.contigs.RAST.CDS.5662 or ERR1022381.contigs.RAST.CDS.2946.
- ATP + CoA + octadecenoate (n-C18:1) -> AMP + Octadecenoyl-CoA (n-C18:1CoA) + Diphosphate in the cytoplasm. C181 Fatty Acid Activation (EC 6.2.1.3), encoded by ERR1022381.contigs.RAST.CDS.2963 or ERR1022381.contigs.RAST.CDS.263 or ERR1022381.contigs.RAST.CDS.5662 or ERR1022381.contigs.RAST.CDS.2946.
- ATP + CoA + Fatty acid (Anteiso-C15:0) <-> fa4coa,Anteiso-C15:0 CoA Anteisopentadecanoyl-CoA + AMP + Diphosphate in the cytoplasm. fatty-acid--CoA ligase (ANTEISO15) (EC 6.2.1.3), encoded by ERR1022381.contigs.RAST.CDS.2946 or ERR1022381.contigs.RAST.CDS.5662 or ERR1022381.contigs.RAST.CDS.263 or ERR1022381.contigs.RAST.CDS.2963.
- ATP + CoA + Fatty acid (Anteiso-C17:0) <-> fa12coa,Anteiso-C17:0 CoA Anteisoheptadecanoyl-CoA + AMP + Diphosphate in the cytoplasm. fatty-acid--CoA ligase (ANTEISO17) (EC 6.2.1.3), encoded by ERR1022381.contigs.RAST.CDS.2963 or ERR1022381.contigs.RAST.CDS.5662 or ERR1022381.contigs.RAST.CDS.2946 or ERR1022381.contigs.RAST.CDS.263.
- ATP + CoA + Fatty acid (Iso-C14:0) <-> AMP + fa1coa,Iso-C14:0 CoA Isotetradecanoyl-CoA + Diphosphate in the cytoplasm. fatty-acid--CoA ligase (ISO14) (EC 6.2.1.3), encoded by ERR1022381.contigs.RAST.CDS.2963 or ERR1022381.contigs.RAST.CDS.263 or ERR1022381.contigs.RAST.CDS.5662 or ERR1022381.contigs.RAST.CDS.2946.
- ATP + CoA + Fatty acid (Iso-C15:0) <-> AMP + fa3coa,Iso-C15:0 CoA Isopentadecanoyl-CoA + Diphosphate in the cytoplasm. fatty-acid--CoA ligase (ISO15) (EC 6.2.1.3), encoded by ERR1022381.contigs.RAST.CDS.5662 or ERR1022381.contigs.RAST.CDS.2946 or ERR1022381.contigs.RAST.CDS.263 or ERR1022381.contigs.RAST.CDS.2963.
- ATP + CoA + Fatty acid (iso-C16:0) <-> AMP + fa6coa,Iso-C16:0 CoA Isohexadecanoyl-CoA + Diphosphate in the cytoplasm. fatty-acid--CoA ligase (ISO16) (EC 6.2.1.3), encoded by ERR1022381.contigs.RAST.CDS.2963 or ERR1022381.contigs.RAST.CDS.263 or ERR1022381.contigs.RAST.CDS.5662 or ERR1022381.contigs.RAST.CDS.2946.
- ATP + CoA + Fatty acid (Iso-C17:0) <-> AMP + fa11coa, Iso-C17:0 CoA Isoheptadecanoyl-CoA + Diphosphate in the cytoplasm. fatty-acid--CoA ligase (ISO17) (EC 6.2.1.3), encoded by ERR1022381.contigs.RAST.CDS.5662 or ERR1022381.contigs.RAST.CDS.2946 or ERR1022381.contigs.RAST.CDS.263 or ERR1022381.contigs.RAST.CDS.2963.
- 10-methyl-3-hydroxy-dodecanoyl-ACP -> 10-methyl-trans-dodec-2-enoyl-ACP + H2O in the cytoplasm. 10-methyl-3-hydroxy-dodecanoyl-ACP hydro-lyase (EC 4.2.1.59), no gene assigned.
- 10-methyl-trans-dodec-2-enoyl-ACP + H+ + NADPH -> 10-methyl-dodecanoyl-ACP + NADP+ in the cytoplasm. 10mtddec2eACP[c][e]:nad[c]P+ oxidoreductase (A-specific) (EC 1.3.1.10), no gene assigned.
- 10-methyl-dodecanoyl-ACP + H+ + Malonyl-[acyl-carrier protein] -> 12-methyl-3-oxo-tetra-decanoyl-ACP + acyl carrier protein + CO2 in the cytoplasm. 10-methyl-dodecanoyl-ACPmalonyl-[acyl-carrier-protein] C-acyltransferase (decarboxylating) (EC 2.3.1.41), encoded by ERR1022381.contigs.RAST.CDS.4020 and ERR1022381.contigs.RAST.CDS.4015.
- 12-methyl-3-oxo-tetra-decanoyl-ACP + H+ + NADPH <-> 12-methyl-3-hydroxy-tetra-decanoyl-ACP + NADP+ in the cytoplasm. 12-methyl-3-oxo-tetra-decanoyl-ACPNADP+ oxidoreductase (EC 1.1.1.100), encoded by ERR1022381.contigs.RAST.CDS.4187 or ERR1022381.contigs.RAST.CDS.992 or ERR1022381.contigs.RAST.CDS.3489 or ERR1022381.contigs.RAST.CDS.4019 or ERR1022381.contigs.RAST.CDS.929 or ERR1022381.contigs.RAST.CDS.3405 or ERR1022381.contigs.RAST.CDS.1126 or ERR1022381.contigs.RAST.CDS.5760 or ERR1022381.contigs.RAST.CDS.673.
- 12-methyl-3-hydroxy-tetra-decanoyl-ACP -> 12-methyl-trans-tetra-dec-2-enoyl-ACP + H2O in the cytoplasm. 12-methyl-3-hydroxy-tetra-decanoyl-ACP hydro-lyase (EC 4.2.1.59), no gene assigned.
- 12-methyl-trans-tetra-dec-2-enoyl-ACP + H+ + NADH -> 12-methyl-tetra-decanoyl-ACP + NAD+ in the cytoplasm. 12-methyl-trans-tetra-dec-2-enoyl-ACPNAD+ oxidoreductase (A-specific) (EC 1.3.1.9), no gene assigned.
- 12-methyl-tetra-decanoyl-ACP + H+ + Malonyl-[acyl-carrier protein] -> 14-methyl-3-oxo-hexa-decanoyl-ACP + acyl carrier protein + CO2 in the cytoplasm. 12-methyl-tetra-decanoyl-ACPmalonyl-[acyl-carrier-protein] C-acyltransferase (decarboxylating) (EC 2.3.1.41), encoded by ERR1022381.contigs.RAST.CDS.4015 and ERR1022381.contigs.RAST.CDS.4020.
- 14-methyl-3-oxo-hexa-decanoyl-ACP + H+ + NADPH <-> 14-methyl-3-hydroxy-hexa-decanoyl-ACP + NADP+ in the cytoplasm. 14-methyl-3-oxo-hexa-decanoyl-ACPNADP+ oxidoreductase (EC 1.1.1.100), encoded by ERR1022381.contigs.RAST.CDS.5760 or ERR1022381.contigs.RAST.CDS.673 or ERR1022381.contigs.RAST.CDS.4187 or ERR1022381.contigs.RAST.CDS.992 or ERR1022381.contigs.RAST.CDS.3489 or ERR1022381.contigs.RAST.CDS.4019 or ERR1022381.contigs.RAST.CDS.929 or ERR1022381.contigs.RAST.CDS.3405 or ERR1022381.contigs.RAST.CDS.1126.
- 14-methyl-3-hydroxy-hexa-decanoyl-ACP -> 14-methyl-trans-hexa-dec-2-enoyl-ACP + H2O in the cytoplasm. 14-methyl-3-hydroxy-hexa-decanoyl-ACP hydro-lyase (EC 4.2.1.59), no gene assigned.
- 14-methyl-trans-hexa-dec-2-enoyl-ACP + H+ + NADPH -> 14-methyl-hexa-decanoyl-ACP + NADP+ in the cytoplasm. 14mtpalm2eACP[c][e]:nad[c]P+ oxidoreductase (A-specific) (EC 1.3.1.10), no gene assigned.
- acyl carrier protein + CO2 + H2O + Myristoyl-ACP (n-C14:0ACP) + 2 NADP+ -> Dodecanoyl-ACP (n-C12:0ACP) + 3 H+ + Malonyl-[acyl-carrier protein] + 2 NADPH in the cytoplasm. Fatty-acyl-ACP synthase (n-C14:0ACP), reversed, no gene assigned.
- Dodecanoyl-ACP (n-C12:0ACP) + H+ + Malonyl-[acyl-carrier protein] -> 3-Oxotetradecanoyl-[acyl-carrier protein] + acyl carrier protein + CO2 in the cytoplasm. 3-oxoacyl-[acyl-carrier-protein] synthase (n-C14:0) (EC 2.3.1.41), encoded by ERR1022381.contigs.RAST.CDS.4020 and ERR1022381.contigs.RAST.CDS.4015.
- 3-Oxotetradecanoyl-[acyl-carrier protein] + H+ + NADPH <-> (R)-3-Hydroxytetradecanoyl-[acyl-carrier protein] + NADP+ in the cytoplasm. 3-oxoacyl-[acyl-carrier-protein] reductase (n-C14:0) (EC 1.1.1.100), encoded by ERR1022381.contigs.RAST.CDS.5760 or ERR1022381.contigs.RAST.CDS.673 or ERR1022381.contigs.RAST.CDS.929 or ERR1022381.contigs.RAST.CDS.3405 or ERR1022381.contigs.RAST.CDS.1126 or ERR1022381.contigs.RAST.CDS.4187 or ERR1022381.contigs.RAST.CDS.992 or ERR1022381.contigs.RAST.CDS.3489 or ERR1022381.contigs.RAST.CDS.4019.
- H+ + Malonyl-[acyl-carrier protein] + Octanoyl-ACP (n-C8:0ACP) -> 3-Oxodecanoyl-[acyl-carrier protein] + acyl carrier protein + CO2 in the cytoplasm. 3-oxoacyl-[acyl-carrier-protein] synthase (n-C10:0) (EC 2.3.1.41), encoded by ERR1022381.contigs.RAST.CDS.4020 and ERR1022381.contigs.RAST.CDS.4015.
- 3-Oxodecanoyl-[acyl-carrier protein] + H+ + NADPH <-> (R)-3-Hydroxydecanoyl-[acyl-carrier protein] + NADP+ in the cytoplasm. 3-oxoacyl-[acyl-carrier-protein] reductase (n-C10:0) (EC 1.1.1.100), encoded by ERR1022381.contigs.RAST.CDS.929 or ERR1022381.contigs.RAST.CDS.3405 or ERR1022381.contigs.RAST.CDS.1126 or ERR1022381.contigs.RAST.CDS.4187 or ERR1022381.contigs.RAST.CDS.992 or ERR1022381.contigs.RAST.CDS.3489 or ERR1022381.contigs.RAST.CDS.4019 or ERR1022381.contigs.RAST.CDS.5760 or ERR1022381.contigs.RAST.CDS.673.
- 10-methyl-undecanoyl-ACP + H+ + Malonyl-[acyl-carrier protein] -> 12-methyl-3-oxo-tridecanoyl-ACP + acyl carrier protein + CO2 in the cytoplasm. 10-methyl-undecanoyl-ACPmalonyl-[acyl-carrier-protein] C-acyltransferase (decarboxylating) (EC 2.3.1.41), encoded by ERR1022381.contigs.RAST.CDS.4020 and ERR1022381.contigs.RAST.CDS.4015.
- 12-methyl-3-oxo-tridecanoyl-ACP + H+ + NADPH <-> 12-methyl-3-hydroxy-tridecanoyl-ACP + NADP+ in the cytoplasm. 12-methyl-3-oxo-tridecanoyl-ACPNADP+ oxidoreductase (EC 1.1.1.100), encoded by ERR1022381.contigs.RAST.CDS.5760 or ERR1022381.contigs.RAST.CDS.673 or ERR1022381.contigs.RAST.CDS.4019 or ERR1022381.contigs.RAST.CDS.4187 or ERR1022381.contigs.RAST.CDS.3489 or ERR1022381.contigs.RAST.CDS.992 or ERR1022381.contigs.RAST.CDS.3405 or ERR1022381.contigs.RAST.CDS.1126 or ERR1022381.contigs.RAST.CDS.929.
- 11-methyl-dodecanoyl-ACP + H+ + Malonyl-[acyl-carrier protein] -> 13-methyl-3-oxo-tetra-decanoyl-ACP + acyl carrier protein + CO2 in the cytoplasm. 11-methyl-dodecanoyl-ACPmalonyl-[acyl-carrier-protein] C-acyltransferase (decarboxylating) (EC 2.3.1.41), encoded by ERR1022381.contigs.RAST.CDS.4015 and ERR1022381.contigs.RAST.CDS.4020.
- 13-methyl-3-oxo-tetra-decanoyl-ACP + H+ + NADPH <-> 13-methyl-3-hydroxy-tetra-decanoyl-ACP + NADP+ in the cytoplasm. 13-methyl-3-oxo-tetra-decanoyl-ACPNADP+ oxidoreductase (EC 1.1.1.100), encoded by ERR1022381.contigs.RAST.CDS.929 or ERR1022381.contigs.RAST.CDS.3405 or ERR1022381.contigs.RAST.CDS.1126 or ERR1022381.contigs.RAST.CDS.4187 or ERR1022381.contigs.RAST.CDS.3489 or ERR1022381.contigs.RAST.CDS.992 or ERR1022381.contigs.RAST.CDS.4019 or ERR1022381.contigs.RAST.CDS.5760 or ERR1022381.contigs.RAST.CDS.673.
- 13-methyl-3-hydroxy-tetra-decanoyl-ACP -> 13-methyl-trans-tetra-dec-2-enoyl-ACP + H2O in the cytoplasm. 13-methyl-3-hydroxy-tetra-decanoyl-ACP hydro-lyase (EC 4.2.1.59), no gene assigned.
- 13-methyl-trans-tetra-dec-2-enoyl-ACP + H+ + NADH -> 13-methyl-tetra-decanoyl-ACP + NAD+ in the cytoplasm. 13-methyl-trans-tetra-dec-2-enoyl-ACPNAD+ oxidoreductase (A-specific) (EC 1.3.1.9), no gene assigned.
- 13-methyl-tetra-decanoyl-ACP + H+ + Malonyl-[acyl-carrier protein] -> 15-methyl-3-oxo-hexa-decanoyl-ACP + acyl carrier protein + CO2 in the cytoplasm. 13-methyl-tetra-decanoyl-ACPmalonyl-[acyl-carrier-protein] C-acyltransferase (decarboxylating) (EC 2.3.1.41), encoded by ERR1022381.contigs.RAST.CDS.4020 and ERR1022381.contigs.RAST.CDS.4015.
- 15-methyl-3-oxo-hexa-decanoyl-ACP + H+ + NADPH <-> 15-methyl-3-hydroxy-hexa-decanoyl-ACP + NADP+ in the cytoplasm. 15-methyl-3-oxo-hexa-decanoyl-ACPNADP+ oxidoreductase (EC 1.1.1.100), encoded by ERR1022381.contigs.RAST.CDS.5760 or ERR1022381.contigs.RAST.CDS.673 or ERR1022381.contigs.RAST.CDS.929 or ERR1022381.contigs.RAST.CDS.3405 or ERR1022381.contigs.RAST.CDS.1126 or ERR1022381.contigs.RAST.CDS.4187 or ERR1022381.contigs.RAST.CDS.3489 or ERR1022381.contigs.RAST.CDS.992 or ERR1022381.contigs.RAST.CDS.4019.
- 15-methyl-3-hydroxy-hexa-decanoyl-ACP -> 15-methyl-trans-hexa-dec-2-enoyl-ACP + H2O in the cytoplasm. 15-methyl-3-hydroxy-hexa-decanoyl-ACP hydro-lyase (EC 4.2.1.59), no gene assigned.
- 15-methyl-trans-hexa-dec-2-enoyl-ACP + H+ + NADPH -> 15-methyl-hexa-decanoyl-ACP + NADP+ in the cytoplasm. 15mtpalm2eACP[c][e]:nad[c]P+ oxidoreductase (A-specific) (EC 1.3.1.10), no gene assigned.
- Decanoyl-ACP (n-C10:0ACP) + H+ + Malonyl-[acyl-carrier protein] -> 3-Oxododecanoyl-[acyl-carrier protein] + acyl carrier protein + CO2 in the cytoplasm. 3-oxoacyl-[acyl-carrier-protein] synthase (n-C12:0) (EC 2.3.1.41), encoded by ERR1022381.contigs.RAST.CDS.4020 and ERR1022381.contigs.RAST.CDS.4015.
- 3-Oxododecanoyl-[acyl-carrier protein] + H+ + NADPH <-> (R)-3-Hydroxydodecanoyl-[acyl-carrier protein] + NADP+ in the cytoplasm. 3-oxoacyl-[acyl-carrier-protein] reductase (n-C12:0) (EC 1.1.1.100), encoded by ERR1022381.contigs.RAST.CDS.4019 or ERR1022381.contigs.RAST.CDS.4187 or ERR1022381.contigs.RAST.CDS.992 or ERR1022381.contigs.RAST.CDS.3489 or ERR1022381.contigs.RAST.CDS.3405 or ERR1022381.contigs.RAST.CDS.1126 or ERR1022381.contigs.RAST.CDS.929 or ERR1022381.contigs.RAST.CDS.5760 or ERR1022381.contigs.RAST.CDS.673.
- 12-methyl-tridecanoyl-ACP + H+ + Malonyl-[acyl-carrier protein] -> 14-methyl-3-oxo-pentadecanoyl-ACP + acyl carrier protein + CO2 in the cytoplasm. 12-methyl-tridecanoyl-ACPmalonyl-[acyl-carrier-protein] C-acyltransferase (decarboxylating) (EC 2.3.1.41), encoded by ERR1022381.contigs.RAST.CDS.4020 and ERR1022381.contigs.RAST.CDS.4015.
- 14-methyl-3-oxo-pentadecanoyl-ACP + H+ + NADPH <-> 14-methyl-3-hydroxy-pentadecanoyl-ACP + NADP+ in the cytoplasm. 14-methyl-3-oxo-pentadecanoyl-ACPNADP+ oxidoreductase (EC 1.1.1.100), encoded by ERR1022381.contigs.RAST.CDS.992 or ERR1022381.contigs.RAST.CDS.3489 or ERR1022381.contigs.RAST.CDS.4187 or ERR1022381.contigs.RAST.CDS.4019 or ERR1022381.contigs.RAST.CDS.929 or ERR1022381.contigs.RAST.CDS.1126 or ERR1022381.contigs.RAST.CDS.3405 or ERR1022381.contigs.RAST.CDS.673 or ERR1022381.contigs.RAST.CDS.5760.
- H+ + Malonyl-[acyl-carrier protein] + Myristoyl-ACP (n-C14:0ACP) -> 3-Oxohexadecanoyl-[acyl-carrier protein] + acyl carrier protein + CO2 in the cytoplasm. 3-oxoacyl-[acyl-carrier-protein] synthase (n-C16:0) (EC 2.3.1.41), encoded by ERR1022381.contigs.RAST.CDS.4015 and ERR1022381.contigs.RAST.CDS.4020.
- 3-Oxohexadecanoyl-[acyl-carrier protein] + H+ + NADPH <-> R-3-hydroxypalmitoyl-[acyl-carrier protein] + NADP+ in the cytoplasm. 3-oxoacyl-[acyl-carrier-protein] reductase (n-C16:0) (EC 1.1.1.100), encoded by ERR1022381.contigs.RAST.CDS.5760 or ERR1022381.contigs.RAST.CDS.673 or ERR1022381.contigs.RAST.CDS.4187 or ERR1022381.contigs.RAST.CDS.3489 or ERR1022381.contigs.RAST.CDS.992 or ERR1022381.contigs.RAST.CDS.4019 or ERR1022381.contigs.RAST.CDS.929 or ERR1022381.contigs.RAST.CDS.3405 or ERR1022381.contigs.RAST.CDS.1126.
- H+ + Malonyl-[acyl-carrier protein] + Palmitoyl-ACP (n-C16:0ACP) -> 3-Oxooctadecanoyl-[acyl-carrier protein] + acyl carrier protein + CO2 in the cytoplasm. 3-oxoacyl-[acyl-carrier-protein] synthase (n-C18:0) (EC 2.3.1.41), encoded by ERR1022381.contigs.RAST.CDS.4015 and ERR1022381.contigs.RAST.CDS.4020.
- 3-Oxooctadecanoyl-[acyl-carrier protein] + H+ + NADPH <-> (R)-3-Hydroxyoctadecanoyl-[acyl-carrier protein] + NADP+ in the cytoplasm. 3-oxoacyl-[acyl-carrier-protein] reductase (n-C18:0) (EC 1.1.1.100), encoded by ERR1022381.contigs.RAST.CDS.5760 or ERR1022381.contigs.RAST.CDS.673 or ERR1022381.contigs.RAST.CDS.3405 or ERR1022381.contigs.RAST.CDS.1126 or ERR1022381.contigs.RAST.CDS.929 or ERR1022381.contigs.RAST.CDS.4019 or ERR1022381.contigs.RAST.CDS.4187 or ERR1022381.contigs.RAST.CDS.992 or ERR1022381.contigs.RAST.CDS.3489.
- 2-methylpropionyl-ACP,isobutyryl-ACP + H+ + Malonyl-[acyl-carrier protein] -> 4-methyl-3-oxo-pentanoyl-ACP + acyl carrier protein + CO2 in the cytoplasm. 2-methylpropionyl-ACPmalonyl-[acyl-carrier-protein] C-acyltransferase (decarboxylating) (EC 2.3.1.41), encoded by ERR1022381.contigs.RAST.CDS.4020 and ERR1022381.contigs.RAST.CDS.4015.
- 4-methyl-3-oxo-pentanoyl-ACP + H+ + NADPH <-> 4-methyl-3-hydroxy-pentanoyl-ACP + NADP+ in the cytoplasm. 4-methyl-3-oxo-pentanoyl-ACPNADP+ oxidoreductase (EC 1.1.1.100), encoded by ERR1022381.contigs.RAST.CDS.4019 or ERR1022381.contigs.RAST.CDS.4187 or ERR1022381.contigs.RAST.CDS.992 or ERR1022381.contigs.RAST.CDS.3489 or ERR1022381.contigs.RAST.CDS.3405 or ERR1022381.contigs.RAST.CDS.1126 or ERR1022381.contigs.RAST.CDS.929 or ERR1022381.contigs.RAST.CDS.5760 or ERR1022381.contigs.RAST.CDS.673.
- 3-methylbutanoyl-ACP,isovaleryl-ACP + H+ + Malonyl-[acyl-carrier protein] -> 5-methyl-3-oxo-hexanoyl-ACP + acyl carrier protein + CO2 in the cytoplasm. 3-methylbutanoyl-ACPmalonyl-[acyl-carrier-protein] C-acyltransferase (decarboxylating) (EC 2.3.1.41), encoded by ERR1022381.contigs.RAST.CDS.4015 and ERR1022381.contigs.RAST.CDS.4020.
- 5-methyl-3-oxo-hexanoyl-ACP + H+ + NADPH <-> 5-methyl-3-hydroxy-hexanoyl-ACP + NADP+ in the cytoplasm. 5-methyl-3-oxo-hexanoyl-ACPNADP+ oxidoreductase (EC 1.1.1.100), encoded by ERR1022381.contigs.RAST.CDS.673 or ERR1022381.contigs.RAST.CDS.5760 or ERR1022381.contigs.RAST.CDS.3489 or ERR1022381.contigs.RAST.CDS.992 or ERR1022381.contigs.RAST.CDS.4187 or ERR1022381.contigs.RAST.CDS.4019 or ERR1022381.contigs.RAST.CDS.929 or ERR1022381.contigs.RAST.CDS.1126 or ERR1022381.contigs.RAST.CDS.3405.
- 5-methyl-3-hydroxy-hexanoyl-ACP -> 5-methyl-trans-hex-2-enoyl-ACP + H2O in the cytoplasm. 5-methyl-3-hydroxy-hexanoyl-ACP hydro-lyase (EC 4.2.1.59), no gene assigned.
- 5-methyl-trans-hex-2-enoyl-ACP + H+ + NADPH -> 5-methyl-hexanoyl-ACP + NADP+ in the cytoplasm. 5mthex2eACP[c][e]:nad[c]P+ oxidoreductase (A-specific) (EC 1.3.1.10), no gene assigned.
- 5-methyl-hexanoyl-ACP + H+ + Malonyl-[acyl-carrier protein] -> 7-methyl-3-oxo-octanoyl-ACP + acyl carrier protein + CO2 in the cytoplasm. 5-methyl-hexanoyl-ACPmalonyl-[acyl-carrier-protein] C-acyltransferase (decarboxylating) (EC 2.3.1.41), encoded by ERR1022381.contigs.RAST.CDS.4020 and ERR1022381.contigs.RAST.CDS.4015.
- 7-methyl-3-oxo-octanoyl-ACP + H+ + NADPH <-> 7-methyl-3-hydroxy-octanoyl-ACP + NADP+ in the cytoplasm. 7-methyl-3-oxo-octanoyl-ACPNADP+ oxidoreductase (EC 1.1.1.100), encoded by ERR1022381.contigs.RAST.CDS.4019 or ERR1022381.contigs.RAST.CDS.4187 or ERR1022381.contigs.RAST.CDS.3489 or ERR1022381.contigs.RAST.CDS.992 or ERR1022381.contigs.RAST.CDS.3405 or ERR1022381.contigs.RAST.CDS.1126 or ERR1022381.contigs.RAST.CDS.929 or ERR1022381.contigs.RAST.CDS.5760 or ERR1022381.contigs.RAST.CDS.673.
- 7-methyl-3-hydroxy-octanoyl-ACP -> 7-methyl-trans-oct-2-enoyl-ACP + H2O in the cytoplasm. 7-methyl-3-hydroxy-octanoyl-ACP hydro-lyase (EC 4.2.1.59), no gene assigned.
- 7-methyl-trans-oct-2-enoyl-ACP + H+ + NADPH -> 7-methyl-octanoyl-ACP + NADP+ in the cytoplasm. 7mtoct2eACP[c][e]:nad[c]P+ oxidoreductase (A-specific) (EC 1.3.1.10), no gene assigned.
- 7-methyl-octanoyl-ACP + H+ + Malonyl-[acyl-carrier protein] -> 9-methyl-3-oxo-decanoyl-ACP + acyl carrier protein + CO2 in the cytoplasm. 7-methyl-octanoyl-ACPmalonyl-[acyl-carrier-protein] C-acyltransferase (decarboxylating) (EC 2.3.1.41), encoded by ERR1022381.contigs.RAST.CDS.4020 and ERR1022381.contigs.RAST.CDS.4015.
- 9-methyl-3-oxo-decanoyl-ACP + H+ + NADPH <-> 9-methyl-3-hydroxy-decanoyl-ACP + NADP+ in the cytoplasm. 9-methyl-3-oxo-decanoyl-ACPNADP+ oxidoreductase (EC 1.1.1.100), encoded by ERR1022381.contigs.RAST.CDS.5760 or ERR1022381.contigs.RAST.CDS.673 or ERR1022381.contigs.RAST.CDS.929 or ERR1022381.contigs.RAST.CDS.3405 or ERR1022381.contigs.RAST.CDS.1126 or ERR1022381.contigs.RAST.CDS.4187 or ERR1022381.contigs.RAST.CDS.3489 or ERR1022381.contigs.RAST.CDS.992 or ERR1022381.contigs.RAST.CDS.4019.
- 9-methyl-3-hydroxy-decanoyl-ACP -> 9-methyl-trans-dec-2-enoyl-ACP + H2O in the cytoplasm. 9-methyl-3-hydroxy-decanoyl-ACP hydro-lyase (EC 4.2.1.59), no gene assigned.
- 9-methyl-trans-dec-2-enoyl-ACP + H+ + NADH -> 9-methyl-decanoyl-ACP + NAD+ in the cytoplasm. 9-methyl-trans-dec-2-enoyl-ACPNAD+ oxidoreductase (A-specific) (EC 1.3.1.9), no gene assigned.
- 9-methyl-decanoyl-ACP + H+ + Malonyl-[acyl-carrier protein] -> 11-methyl-3-oxo-dodecanoyl-ACP + acyl carrier protein + CO2 in the cytoplasm. 9-methyl-decanoyl-ACPmalonyl-[acyl-carrier-protein] C-acyltransferase (decarboxylating) (EC 2.3.1.41), encoded by ERR1022381.contigs.RAST.CDS.4015 and ERR1022381.contigs.RAST.CDS.4020.
- 11-methyl-3-oxo-dodecanoyl-ACP + H+ + NADPH <-> 11-methyl-3-hydroxy-dodecanoyl-ACP + NADP+ in the cytoplasm. 11-methyl-3-oxo-dodecanoyl-ACPNADP+ oxidoreductase (EC 1.1.1.100), encoded by ERR1022381.contigs.RAST.CDS.5760 or ERR1022381.contigs.RAST.CDS.673 or ERR1022381.contigs.RAST.CDS.4187 or ERR1022381.contigs.RAST.CDS.3489 or ERR1022381.contigs.RAST.CDS.992 or ERR1022381.contigs.RAST.CDS.4019 or ERR1022381.contigs.RAST.CDS.929 or ERR1022381.contigs.RAST.CDS.3405 or ERR1022381.contigs.RAST.CDS.1126.
- 11-methyl-3-hydroxy-dodecanoyl-ACP -> 11-methyl-trans-dodec-2-enoyl-ACP + H2O in the cytoplasm. 11-methyl-3-hydroxy-dodecanoyl-ACP hydro-lyase (EC 4.2.1.59), no gene assigned.
- 11-methyl-trans-dodec-2-enoyl-ACP + H+ + NADH -> 11-methyl-dodecanoyl-ACP + NAD+ in the cytoplasm. 11-methyl-trans-dodec-2-enoyl-ACPNAD+ oxidoreductase (A-specific) (EC 1.3.1.9), no gene assigned.
- 2-methylbutanoyl-ACP,2-methylbutyryl-ACP + H+ + Malonyl-[acyl-carrier protein] -> 4-methyl-3-oxo-hexanoyl-ACP + acyl carrier protein + CO2 in the cytoplasm. 4-methyl-3-oxo-hexanoyl-ACPmalonyl-[acyl-carrier-protein] C-acyltransferase (decarboxylating) (EC 2.3.1.41), encoded by ERR1022381.contigs.RAST.CDS.4020 and ERR1022381.contigs.RAST.CDS.4015.
- 4-methyl-3-oxo-hexanoyl-ACP + H+ + NADPH <-> 4-methyl-3-hydroxy-hexanoyl-ACP + NADP+ in the cytoplasm. 4-methyl-3-oxo-hexanoyl-ACPNADP+ oxidoreductase (EC 1.1.1.100), encoded by ERR1022381.contigs.RAST.CDS.673 or ERR1022381.contigs.RAST.CDS.5760 or ERR1022381.contigs.RAST.CDS.992 or ERR1022381.contigs.RAST.CDS.3489 or ERR1022381.contigs.RAST.CDS.4187 or ERR1022381.contigs.RAST.CDS.4019 or ERR1022381.contigs.RAST.CDS.929 or ERR1022381.contigs.RAST.CDS.1126 or ERR1022381.contigs.RAST.CDS.3405.
- 4-methyl-3-hydroxy-hexanoyl-ACP -> 4-methyl-trans-hex-2-enoyl-ACP + H2O in the cytoplasm. 4-methyl-3-hydroxy-hexanoyl-ACP hydro-lyase (EC 4.2.1.59), no gene assigned.
- 4-methyl-trans-hex-2-enoyl-ACP + H+ + NADPH -> 4-methyl-hexanoyl-ACP + NADP+ in the cytoplasm. 4mthex2eACP[c][e]:nad[c]P+ oxidoreductase (A-specific) (EC 1.3.1.10), no gene assigned.
- 4-methyl-hexanoyl-ACP + H+ + Malonyl-[acyl-carrier protein] -> 6-methyl-3-oxo-octanoyl-ACP + acyl carrier protein + CO2 in the cytoplasm. 4-methyl-hexanoyl-ACPmalonyl-[acyl-carrier-protein] C-acyltransferase (decarboxylating) (EC 2.3.1.41), encoded by ERR1022381.contigs.RAST.CDS.4020 and ERR1022381.contigs.RAST.CDS.4015.
- 6-methyl-3-oxo-octanoyl-ACP + H+ + NADPH <-> 6-methyl-3-hydroxy-octanoyl-ACP + NADP+ in the cytoplasm. 6-methyl-3-oxo-octanoyl-ACPNADP+ oxidoreductase (EC 1.1.1.100), encoded by ERR1022381.contigs.RAST.CDS.5760 or ERR1022381.contigs.RAST.CDS.673 or ERR1022381.contigs.RAST.CDS.4187 or ERR1022381.contigs.RAST.CDS.3489 or ERR1022381.contigs.RAST.CDS.992 or ERR1022381.contigs.RAST.CDS.4019 or ERR1022381.contigs.RAST.CDS.929 or ERR1022381.contigs.RAST.CDS.3405 or ERR1022381.contigs.RAST.CDS.1126.
- 6-methyl-3-hydroxy-octanoyl-ACP -> 6-methyl-trans-oct-2-enoyl-ACP + H2O in the cytoplasm. 6-methyl-3-hydroxy-octanoyl-ACP hydro-lyase (EC 4.2.1.59), no gene assigned.
- 6-methyl-trans-oct-2-enoyl-ACP + H+ + NADH -> 6-methyl-octanoyl-ACP + NAD+ in the cytoplasm. 6-methyl-trans-oct-2-enoyl-ACPNAD+ oxidoreductase (A-specific) (EC 1.3.1.9), no gene assigned.
- 6-methyl-octanoyl-ACP + H+ + Malonyl-[acyl-carrier protein] -> 8-methyl-3-oxo-decanoyl-ACP + acyl carrier protein + CO2 in the cytoplasm. 6-methyl-octanoyl-ACPmalonyl-[acyl-carrier-protein] C-acyltransferase (decarboxylating) (EC 2.3.1.41), encoded by ERR1022381.contigs.RAST.CDS.4020 and ERR1022381.contigs.RAST.CDS.4015.
- 8-methyl-3-oxo-decanoyl-ACP + H+ + NADPH <-> 8-methyl-3-hydroxy-decanoyl-ACP + NADP+ in the cytoplasm. 8-methyl-3-oxo-decanoyl-ACPNADP+ oxidoreductase (EC 1.1.1.100), encoded by ERR1022381.contigs.RAST.CDS.929 or ERR1022381.contigs.RAST.CDS.1126 or ERR1022381.contigs.RAST.CDS.3405 or ERR1022381.contigs.RAST.CDS.992 or ERR1022381.contigs.RAST.CDS.3489 or ERR1022381.contigs.RAST.CDS.4187 or ERR1022381.contigs.RAST.CDS.4019 or ERR1022381.contigs.RAST.CDS.673 or ERR1022381.contigs.RAST.CDS.5760.
- 8-methyl-3-hydroxy-decanoyl-ACP -> 8-methyl-trans-dec-2-enoyl-ACP + H2O in the cytoplasm. 8-methyl-3-hydroxy-decanoyl-ACP hydro-lyase (EC 4.2.1.59), no gene assigned.
- 8-methyl-trans-dec-2-enoyl-ACP + H+ + NADH -> 8-methyl-decanoyl-ACP + NAD+ in the cytoplasm. 8-methyl-trans-dec-2-enoyl-ACPNAD+ oxidoreductase (A-specific) (EC 1.3.1.9), no gene assigned.
- 8-methyl-decanoyl-ACP + H+ + Malonyl-[acyl-carrier protein] -> 10-methyl-3-oxo-dodecanoyl-ACP + acyl carrier protein + CO2 in the cytoplasm. 8-methyl-decanoyl-ACPmalonyl-[acyl-carrier-protein] C-acyltransferase (decarboxylating) (EC 2.3.1.41), encoded by ERR1022381.contigs.RAST.CDS.4020 and ERR1022381.contigs.RAST.CDS.4015.
- 10-methyl-3-oxo-dodecanoyl-ACP + H+ + NADPH <-> 10-methyl-3-hydroxy-dodecanoyl-ACP + NADP+ in the cytoplasm. 10-methyl-3-oxo-dodecanoyl-ACPNADP+ oxidoreductase (EC 1.1.1.100), encoded by ERR1022381.contigs.RAST.CDS.3405 or ERR1022381.contigs.RAST.CDS.1126 or ERR1022381.contigs.RAST.CDS.929 or ERR1022381.contigs.RAST.CDS.4019 or ERR1022381.contigs.RAST.CDS.4187 or ERR1022381.contigs.RAST.CDS.3489 or ERR1022381.contigs.RAST.CDS.992 or ERR1022381.contigs.RAST.CDS.5760 or ERR1022381.contigs.RAST.CDS.673.
- 4-methyl-pentanoyl-ACP + H+ + Malonyl-[acyl-carrier protein] -> 6-methyl-3-oxo-heptanoyl-ACP + acyl carrier protein + CO2 in the cytoplasm. 4-methyl-pentanoyl-ACPmalonyl-[acyl-carrier-protein] C-acyltransferase (decarboxylating) (EC 2.3.1.41), encoded by ERR1022381.contigs.RAST.CDS.4020 and ERR1022381.contigs.RAST.CDS.4015.
- 6-methyl-3-oxo-heptanoyl-ACP + H+ + NADPH <-> 6-methyl-3-hydroxy-heptanoyl-ACP + NADP+ in the cytoplasm. 6-methyl-3-oxo-heptanoyl-ACPNADP+ oxidoreductase (EC 1.1.1.100), encoded by ERR1022381.contigs.RAST.CDS.5760 or ERR1022381.contigs.RAST.CDS.673 or ERR1022381.contigs.RAST.CDS.929 or ERR1022381.contigs.RAST.CDS.3405 or ERR1022381.contigs.RAST.CDS.1126 or ERR1022381.contigs.RAST.CDS.4187 or ERR1022381.contigs.RAST.CDS.3489 or ERR1022381.contigs.RAST.CDS.992 or ERR1022381.contigs.RAST.CDS.4019.
- Butyryl-ACP (n-C4:0ACP) + H+ + Malonyl-[acyl-carrier protein] -> 3-Oxohexanoyl-[acyl-carrier protein] + acyl carrier protein + CO2 in the cytoplasm. 3-oxoacyl-[acyl-carrier-protein] synthase (n-C6:0) (EC 2.3.1.41), encoded by ERR1022381.contigs.RAST.CDS.4020 and ERR1022381.contigs.RAST.CDS.4015.
- 3-Oxohexanoyl-[acyl-carrier protein] + H+ + NADPH <-> (R)-3-Hydroxyhexanoyl-[acyl-carrier protein] + NADP+ in the cytoplasm. 3-oxoacyl-[acyl-carrier-protein] reductase (n-C6:0) (EC 1.1.1.100), encoded by ERR1022381.contigs.RAST.CDS.673 or ERR1022381.contigs.RAST.CDS.5760 or ERR1022381.contigs.RAST.CDS.1126 or ERR1022381.contigs.RAST.CDS.3405 or ERR1022381.contigs.RAST.CDS.929 or ERR1022381.contigs.RAST.CDS.4019 or ERR1022381.contigs.RAST.CDS.3489 or ERR1022381.contigs.RAST.CDS.992 or ERR1022381.contigs.RAST.CDS.4187.
- 6-methyl-heptanoyl-ACP + H+ + Malonyl-[acyl-carrier protein] -> 8-methyl-3-oxo-nonanoyl-ACP + acyl carrier protein + CO2 in the cytoplasm. 6-methyl-heptanoyl-ACPmalonyl-[acyl-carrier-protein] C-acyltransferase (decarboxylating) (EC 2.3.1.41), encoded by ERR1022381.contigs.RAST.CDS.4020 and ERR1022381.contigs.RAST.CDS.4015.
- 8-methyl-3-oxo-nonanoyl-ACP + H+ + NADPH <-> 8-methyl-3-hydroxy-nonanoyl-ACP + NADP+ in the cytoplasm. 8-methyl-3-oxo-nonanoyl-ACPNADP+ oxidoreductase (EC 1.1.1.100), encoded by ERR1022381.contigs.RAST.CDS.5760 or ERR1022381.contigs.RAST.CDS.673 or ERR1022381.contigs.RAST.CDS.3405 or ERR1022381.contigs.RAST.CDS.1126 or ERR1022381.contigs.RAST.CDS.929 or ERR1022381.contigs.RAST.CDS.4019 or ERR1022381.contigs.RAST.CDS.4187 or ERR1022381.contigs.RAST.CDS.3489 or ERR1022381.contigs.RAST.CDS.992.
- H+ + Hexanoyl-ACP (n-C6:0ACP) + Malonyl-[acyl-carrier protein] -> 3-Oxooctanoyl-[acyl-carrier protein] + acyl carrier protein + CO2 in the cytoplasm. 3-oxoacyl-[acyl-carrier-protein] synthase (n-C8:0) (EC 2.3.1.41), encoded by ERR1022381.contigs.RAST.CDS.4020 and ERR1022381.contigs.RAST.CDS.4015.
- 3-Oxooctanoyl-[acyl-carrier protein] + H+ + NADPH <-> (R)-3-Hydroxyoctanoyl-[acyl-carrier protein] + NADP+ in the cytoplasm. 3-oxoacyl-[acyl-carrier-protein] reductase (n-C8:0) (EC 1.1.1.100), encoded by ERR1022381.contigs.RAST.CDS.4019 or ERR1022381.contigs.RAST.CDS.992 or ERR1022381.contigs.RAST.CDS.3489 or ERR1022381.contigs.RAST.CDS.4187 or ERR1022381.contigs.RAST.CDS.1126 or ERR1022381.contigs.RAST.CDS.3405 or ERR1022381.contigs.RAST.CDS.929 or ERR1022381.contigs.RAST.CDS.673 or ERR1022381.contigs.RAST.CDS.5760.
- 8-methyl-nonanoyl-ACP + H+ + Malonyl-[acyl-carrier protein] -> 10-methyl-3-oxo-undecanoyl-ACP + acyl carrier protein + CO2 in the cytoplasm. 8-methyl-nonanoyl-ACPmalonyl-[acyl-carrier-protein] C-acyltransferase (decarboxylating) (EC 2.3.1.41), encoded by ERR1022381.contigs.RAST.CDS.4015 and ERR1022381.contigs.RAST.CDS.4020.
- 10-methyl-3-oxo-undecanoyl-ACP + H+ + NADPH <-> 10-methyl-3-hydroxy-undecanoyl-ACP + NADP+ in the cytoplasm. 10-methyl-3-oxo-undecanoyl-ACPNADP+ oxidoreductase (EC 1.1.1.100), encoded by ERR1022381.contigs.RAST.CDS.4187 or ERR1022381.contigs.RAST.CDS.992 or ERR1022381.contigs.RAST.CDS.3489 or ERR1022381.contigs.RAST.CDS.4019 or ERR1022381.contigs.RAST.CDS.929 or ERR1022381.contigs.RAST.CDS.3405 or ERR1022381.contigs.RAST.CDS.1126 or ERR1022381.contigs.RAST.CDS.5760 or ERR1022381.contigs.RAST.CDS.673.
- Acetyl-ACP + H+ + Malonyl-[acyl-carrier protein] -> acyl carrier protein + Acetoacetyl-ACP + CO2 in the cytoplasm. beta-ketoacyl-ACP synthase (EC 2.3.1.41), encoded by ERR1022381.contigs.RAST.CDS.4015 and ERR1022381.contigs.RAST.CDS.4020.
- Acetoacetyl-ACP + H+ + NADPH <-> (3R)-3-Hydroxyacyl-[acyl-carrier protein] + NADP+ in the cytoplasm. 3-oxoacyl-[acyl-carrier-protein] reductase (n-C4:0) (EC 1.1.1.100), encoded by ERR1022381.contigs.RAST.CDS.929 or ERR1022381.contigs.RAST.CDS.1126 or ERR1022381.contigs.RAST.CDS.3405 or ERR1022381.contigs.RAST.CDS.992 or ERR1022381.contigs.RAST.CDS.3489 or ERR1022381.contigs.RAST.CDS.4187 or ERR1022381.contigs.RAST.CDS.4019 or ERR1022381.contigs.RAST.CDS.673 or ERR1022381.contigs.RAST.CDS.5760.

Genes: ERR1022381.contigs.RAST.CDS.929, ERR1022381.contigs.RAST.CDS.3405, ERR1022381.contigs.RAST.CDS.1126, ERR1022381.contigs.RAST.CDS.4187, ERR1022381.contigs.RAST.CDS.992, ERR1022381.contigs.RAST.CDS.3489, ERR1022381.contigs.RAST.CDS.4019, ERR1022381.contigs.RAST.CDS.5760, ERR1022381.contigs.RAST.CDS.673, ERR1022381.contigs.RAST.CDS.4020, ERR1022381.contigs.RAST.CDS.4015, ERR1022381.contigs.RAST.CDS.2963, ERR1022381.contigs.RAST.CDS.263, ERR1022381.contigs.RAST.CDS.5662, ERR1022381.contigs.RAST.CDS.2946